Organism: Homo sapiens
Evidence: text mining, prediction, high-throughput screens or automatic expansion of pathway diagrams; not curated as such by hand

Text-mined or predicted regulation:
1. Transcription factors without a cited paper, each regulates transcription of [this gene product]: CEBPA, CTCF, E2F1, EGR1, FOS, FOXA1, GATA2, HNF4A, RUNX1, SPI1, STAT1, TAL1, TFAP2C [PAZAR, DoRothEA confidence D]; MITF [ARACNe-GTEx, PAZAR, DoRothEA confidence D]; SIX2 [ReMap, DoRothEA confidence D]

Target: WASF3
Identifier: Q9UPY6
Protein name: Actin-binding protein WASF3